MapMan bin: Protein translocation > endoplasmic reticulum > GET post-translational insertion system > component GET3
Species: Zostera marina
Database: MapMan bin assignment (PLAZA 5.0)
Identifier: 23.3.2.1
Parent bin: Protein translocation > endoplasmic reticulum > GET post-translational insertion system

Genes assigned to this bin (1):
- Zosma04g22880
